Lipopolysaccharide biosynthesis in Chryseobacterium soli

Class: Bacterial outer membrane biogenesis. Proteins placed by automatic annotation (unreviewed entries).

Member: 3-deoxy-8-phosphooctulonate synthase (EC 2.5.1.55). Genes: IW15_11625 (A0A086A690)
  D-arabinose 5-phosphate + phosphoenolpyruvate + H2O = 3-deoxy-alpha-D-manno-2-octulosonate-8-phosphate + phosphate [RHEA:14053]
